Glycolysis/gluconeogenesis in Bacteroides uniformis ERR1204038
Subsystem of AGORA2 Bacteroides uniformis ERR1204038, a genome-scale metabolic model of Bacteroides uniformis ERR1204038, version 2.01. It holds 22 reactions and 26 genes.

1. Acetyl Coenzyme A Synthetase, EC 6.2.1.1
   Acetate + ATP + Coenzyme A → Acetyl-CoA + AMP + Diphosphate  (cytosol)

2. Enolase, EC 4.2.1.11
   D-Glycerate 2-phosphate ⇌ Water + Phosphoenolpyruvate  (cytosol)
   Genes: ERR1204038.contigs.RAST.CDS.4059 or ERR1204038.contigs.RAST.CDS.1174

3. Pyruvate Kinase, EC 2.7.1.40
   ADP + proton + Phosphoenolpyruvate → ATP + Pyruvate  (cytosol)
   Genes: ERR1204038.contigs.RAST.CDS.1929

4. Pyruvate,phosphate dikinase., EC 2.7.9.1
   ATP + hydrogenphosphate + Pyruvate → AMP + proton + Phosphoenolpyruvate + Diphosphate  (cytosol)
   Genes: ERR1204038.contigs.RAST.CDS.715

5. phosphoenolpyruvate synthase, EC 2.7.9.2
   ATP + Water + Pyruvate → AMP + 2 proton + Phosphoenolpyruvate + hydrogenphosphate  (cytosol)
   Genes: ERR1204038.contigs.RAST.CDS.2589

6. aldose 1-epimerase (glucose), reversible, EC 5.1.3.3
   beta D-glucose ⇌ D-glucose  (cytosol)
   Genes: ERR1204038.contigs.RAST.CDS.1296 or ERR1204038.contigs.RAST.CDS.247 or ERR1204038.contigs.RAST.CDS.2290 or ERR1204038.contigs.RAST.CDS.1300

7. Hexokinase (D-Glucose:ATP), EC 2.7.1.1, 2.7.1.2
   ATP + D-glucose → ADP + D-Glucose 6-phosphate + proton  (cytosol)
   Genes: ERR1204038.contigs.RAST.CDS.2988 or ERR1204038.contigs.RAST.CDS.988

8. alpha-D-Glucose 6-phosphate ketol-isomerase, EC 5.3.1.9
   D-Glucose 6-phosphate ⇌ beta-D-glucose 6-phosphate  (cytosol)
   Genes: ERR1204038.contigs.RAST.CDS.2510

9. beta-D-Glucose 6-phosphate ketol-isomerase, EC 5.3.1.9
   beta-D-glucose 6-phosphate ⇌ D-Fructose 6-phosphate  (cytosol)
   Genes: ERR1204038.contigs.RAST.CDS.2510

10. Phosphofructokinase, EC 2.7.1.11
   ATP + D-Fructose 6-phosphate → ADP + D-Fructose 1,6-bisphosphate + proton  (cytosol)
   Genes: ERR1204038.contigs.RAST.CDS.2540 or ERR1204038.contigs.RAST.CDS.2363

11. Fructose-Bisphosphate Aldolase, EC 4.1.2.13
   D-Fructose 1,6-bisphosphate ⇌ Dihydroxyacetone phosphate + Glyceraldehyde 3-phosphate  (cytosol)
   Genes: ERR1204038.contigs.RAST.CDS.1187

12. Triose-Phosphate Isomerase, EC 5.3.1.1
   Dihydroxyacetone phosphate ⇌ Glyceraldehyde 3-phosphate  (cytosol)
   Genes: ERR1204038.contigs.RAST.CDS.1637

13. Glyceraldehyde-3-Phosphate Dehydrogenase, EC 1.2.1.12, 1.2.1.59
   Glyceraldehyde 3-phosphate + Nicotinamide adenine dinucleotide + hydrogenphosphate ⇌ 3-Phospho-D-glyceroyl phosphate + proton + Nicotinamide adenine dinucleotide - reduced  (cytosol)
   Genes: ERR1204038.contigs.RAST.CDS.840

14. Phosphoglycerate Kinase, EC 2.7.2.3
   3-Phospho-D-glycerate + ATP ⇌ 3-Phospho-D-glyceroyl phosphate + ADP  (cytosol)
   Genes: ERR1204038.contigs.RAST.CDS.2472

15. Fructose-Bisphosphatase, EC 3.1.3.11
   D-Fructose 1,6-bisphosphate + Water → D-Fructose 6-phosphate + hydrogenphosphate  (cytosol)
   Genes: ERR1204038.contigs.RAST.CDS.3600

16. Glucose-6-Phosphate Isomerase, EC 5.3.1.9
   D-Glucose 6-phosphate ⇌ D-Fructose 6-phosphate  (cytosol)
   Genes: ERR1204038.contigs.RAST.CDS.2510

17. phosphoglucomutase, EC 5.4.2.2
   beta D-Glucose 1-phosphate ⇌ beta-D-glucose 6-phosphate  (cytosol)
   Genes: ERR1204038.contigs.RAST.CDS.2509

18. Phosphoglucomutase, EC 5.4.2.2, 5.4.2.5, 5.4.2.8
   D-Glucose 1-phosphate ⇌ D-Glucose 6-phosphate  (cytosol)
   Genes: ERR1204038.contigs.RAST.CDS.3893

19. ATPD-glucose 6-phosphotransferase, EC 2.7.1.1
   ATP + beta D-glucose → ADP + beta-D-glucose 6-phosphate + proton  (cytosol)
   Genes: ERR1204038.contigs.RAST.CDS.2988 or ERR1204038.contigs.RAST.CDS.988

20. pyruvate dehydrogenase (dihydrolipoamide dehydrogenase), EC 1.8.1.4
   dihydrolipoamide + Nicotinamide adenine dinucleotide → proton + lipoamide + Nicotinamide adenine dinucleotide - reduced  (cytosol)
   Genes: ERR1204038.contigs.RAST.CDS.2170 or (ERR1204038.contigs.RAST.CDS.2570 or ERR1204038.contigs.RAST.CDS.341)

21. Phosphofructokinase, EC 2.7.1.11
   ATP + D-Tagatose 6-phosphate → ADP + proton + D-Tagatose 1,6-biphosphate  (cytosol)
   Genes: ERR1204038.contigs.RAST.CDS.2540 or ERR1204038.contigs.RAST.CDS.2363

22. Phosphoglycerate Mutase, EC 5.4.2.1, 5.4.2.11, 5.4.2.12
   D-Glycerate 2-phosphate ⇌ 3-Phospho-D-glycerate  (cytosol)
   Genes: ERR1204038.contigs.RAST.CDS.3437 or ERR1204038.contigs.RAST.CDS.1434